A KEGG organism pathway
Organism: Acidilobus sp. 7A (Prokaryotes > Archaea > Thermoproteota > Acidilobus)
Genes are placed on KEGG's reference pathway by orthology. The organism may not use every step.

## Reaction sequence 1 (genes listed for only part of it)
1. IMP => Xanthosine 5'-phosphate. IMP + NAD+ + H2O <=> Xanthosine 5'-phosphate + NADH + H+ (R01130, EC 1.1.1.205). Catalysed by IMP dehydrogenase: SE86_05485.
2. Xanthosine 5'-phosphate => GMP. ATP + Xanthosine 5'-phosphate + Ammonia <=> AMP + Diphosphate + GMP (R01230, EC 6.3.5.2). Catalysed by GMP synthase (glutamine-hydrolysing): SE86_05480. Alternatively: ATP + Xanthosine 5'-phosphate + L-Glutamine + H2O <=> AMP + Diphosphate + GMP + L-Glutamate (R01231, EC 6.3.5.2). Catalysed by GMP synthase (glutamine-hydrolysing): SE86_05480.
3. GMP <=> GDP. Reaction R00332. No gene is listed for this step.
4. GDP <=> GTP. ATP + GDP <=> ADP + GTP (R00330, EC 2.7.4.6). Catalysed by nucleoside-diphosphate kinase: SE86_06600.

## Reaction sequence 2
1. ADP => dADP. dADP + Thioredoxin disulfide + H2O <=> Thioredoxin + ADP (R02017, EC 1.17.4.1). Catalysed by ribonucleoside-diphosphate reductase alpha chain: SE86_02990.
2. dADP <=> dATP. ATP + dADP <=> ADP + dATP (R01137, EC 2.7.4.6). Catalysed by nucleoside-diphosphate kinase: SE86_06600.
3. New starting compound: GDP => dGDP. dGDP + Thioredoxin disulfide + H2O <=> GDP + Thioredoxin (R02019, EC 1.17.4.1). Catalysed by ribonucleoside-diphosphate reductase alpha chain: SE86_02990.
4. dGDP <=> dGTP. ATP + dGDP <=> ADP + dGTP (R01857, EC 2.7.4.6). Catalysed by nucleoside-diphosphate kinase: SE86_06600.
5. New starting compound: CDP => dCDP. dCDP + Thioredoxin disulfide + H2O <=> Thioredoxin + CDP (R02024, EC 1.17.4.1). Catalysed by ribonucleoside-diphosphate reductase alpha chain: SE86_02990.
6. dCDP => dCTP. ATP + dCDP <=> ADP + dCTP (R02326, EC 2.7.4.6). Catalysed by nucleoside-diphosphate kinase: SE86_06600.
7. New starting compound: UDP => dUDP. dUDP + Thioredoxin disulfide + H2O <=> Thioredoxin + UDP (R02018, EC 1.17.4.1). Catalysed by ribonucleoside-diphosphate reductase alpha chain: SE86_02990.
8. dUDP => dUTP. ATP + dUDP <=> ADP + dUTP (R02331, EC 2.7.4.6). Catalysed by nucleoside-diphosphate kinase: SE86_06600.

## Reaction sequence 3 (genes listed for only part of it)
1. IMP => N6-(1,2-Dicarboxyethyl)-AMP. Reaction R01135. No gene is listed for this step.
2. N6-(1,2-Dicarboxyethyl)-AMP => AMP. Reaction R01083. No gene is listed for this step.
3. AMP <=> ADP. ATP + AMP <=> 2 ADP (R00127, EC 2.7.4.3). Catalysed by adenylate kinase: SE86_01820.
4. ADP <=> ATP. ATP + NDP <=> ADP + Nucleoside triphosphate (R00331, EC 2.7.4.6). Catalysed by nucleoside-diphosphate kinase: SE86_06600.

## Further reactions
* IMP => Inosine. IMP + H2O <=> Inosine + Orthophosphate (R01126, EC 3.1.3.5). Catalysed by 5'/3'-nucleotidase: SE86_07450.
* AMP => Adenosine. AMP + H2O <=> Adenosine + Orthophosphate (R00183, EC 3.1.3.5). Catalysed by 5'/3'-nucleotidase: SE86_07450.
* GMP => Guanosine. GMP + H2O <=> Guanosine + Orthophosphate (R01227, EC 3.1.3.5). Catalysed by 5'/3'-nucleotidase: SE86_07450.
* D-Ribose 5-phosphate => 5-Phospho-alpha-D-ribose 1-diphosphate. ATP + D-Ribose 5-phosphate <=> AMP + 5-Phospho-alpha-D-ribose 1-diphosphate (R01049, EC 2.7.6.1). Catalysed by ribose-phosphate pyrophosphokinase: SE86_06470.
* Adenine => Hypoxanthine. Adenine + H2O <=> Hypoxanthine + Ammonia (R01244, EC 3.5.4.2). Catalysed by adenine deaminase: SE86_05475.
* dAMP <=> dADP. ATP + dAMP <=> ADP + dADP (R01547, EC 2.7.4.3). Catalysed by adenylate kinase: SE86_01820.
* dAMP <=> Deoxyadenosine. dAMP + H2O <=> Deoxyadenosine + Orthophosphate (R02088, EC 3.1.3.5). Catalysed by 5'/3'-nucleotidase: SE86_07450.
* Xanthosine 5'-phosphate => Xanthosine. Xanthosine 5'-phosphate + H2O <=> Xanthosine + Orthophosphate (R02719, EC 3.1.3.5). Catalysed by 5'/3'-nucleotidase: SE86_07450.
* Carbamoyl phosphate => HCO3- + Ammonia. ATP + Ammonia + HCO3- <=> ADP + Carbamoyl phosphate + H2O (R00150, EC 2.7.2.2). Catalysed by carbamate kinase: SE86_02355.
* ADP => P1,P4-Bis(5'-adenosyl)tetraphosphate. ADP + ATP <=> Orthophosphate + P1,P4-Bis(5'-adenosyl)tetraphosphate (R00126, EC 2.7.7.53). Catalysed by ATP adenylyltransferase: SE86_03240.
* ATP => 3',5'-Cyclic AMP. ATP <=> 3',5'-Cyclic AMP + Diphosphate (R00089, EC 4.6.1.1). Catalysed by adenylate cyclase, class 2: SE86_07230.
* dGTP => dGMP. dGTP + H2O <=> dGMP + Diphosphate (R01855, EC 3.6.1.-). Catalysed by XTP/dITP diphosphohydrolase: SE86_00345.
* dGMP <=> Deoxyguanosine. dGMP + H2O <=> Deoxyguanosine + Orthophosphate (R01968, EC 3.1.3.5). Catalysed by 5'/3'-nucleotidase: SE86_07450.
* dZDP => dZTP. dZDP + ATP <=> dZTP + ADP (R12853, EC 2.7.4.6). Catalysed by nucleoside-diphosphate kinase: SE86_06600.
* GTP => 3',5'-Cyclic GMP. GTP <=> 3',5'-Cyclic GMP + Diphosphate (R00434, EC 4.6.1.1). Catalysed by adenylate cyclase, class 2: SE86_07230.
* IDP <=> ITP. ATP + IDP <=> ADP + ITP (R00722, EC 2.7.4.6). Catalysed by nucleoside-diphosphate kinase: SE86_06600.
* ITP => IMP. ITP + H2O <=> IMP + Diphosphate (R00720, EC 3.6.1.66). Catalysed by XTP/dITP diphosphohydrolase: SE86_00345.
* ADP-ribose => D-Ribose 5-phosphate. ADP-ribose + H2O <=> AMP + D-Ribose 5-phosphate (R01054, EC 3.6.1.13, 3.6.1.-). Catalysed by ADP-ribose diphosphatase: SE86_01020.
* alpha-D-Ribose 1-phosphate <=> D-Ribose 5-phosphate (R01057, EC 5.4.2.2). Catalysed by phosphomannomutase / phosphoglucomutase: SE86_04385.
* XTP => Xanthosine 5'-phosphate. XTP + H2O <=> Xanthosine 5'-phosphate + Diphosphate (R02720, EC 3.6.1.66). Catalysed by XTP/dITP diphosphohydrolase: SE86_00345.
* dIDP <=> dITP. ATP + dIDP <=> ADP + dITP (R03530, EC 2.7.4.6). Catalysed by nucleoside-diphosphate kinase: SE86_06600.
* dITP => 2'-Deoxyinosine 5'-phosphate. dITP + H2O <=> 2'-Deoxyinosine 5'-phosphate + Diphosphate (R03531, EC 3.6.1.66). Catalysed by XTP/dITP diphosphohydrolase: SE86_00345.
* 3'-AMP => Adenosine. 3'-AMP + H2O <=> Adenosine + Orthophosphate (R01562, EC 3.1.3.6). Catalysed by 5'/3'-nucleotidase: SE86_07450.
* Guanosine 3'-phosphate => Guanosine. Guanosine 3'-phosphate + H2O <=> Guanosine + Orthophosphate (R02148, EC 3.1.3.6). Catalysed by 5'/3'-nucleotidase: SE86_07450.
* Adenylyl sulfate => 3'-Phosphoadenylyl sulfate. ATP + Adenylyl sulfate <=> ADP + 3'-Phosphoadenylyl sulfate (R00509, EC 2.7.1.25). Catalysed by adenylylsulfate kinase: SE86_01055.
* Adenylyl sulfate => P1,P4-Bis(5'-adenosyl)tetraphosphate. Adenylyl sulfate + ATP <=> Sulfate + P1,P4-Bis(5'-adenosyl)tetraphosphate (R01618, EC 2.7.7.53). Catalysed by ATP adenylyltransferase: SE86_03240.

## Compounds on the reference map, across all species
ATP; ADP; CO2; Ammonia; AMP; GDP; Glycine; DNA; GTP; RNA; Glyoxylate; 3'-Phosphoadenylyl sulfate; Adenosine 3',5'-bisphosphate; Sulfate; L-Glutamine; ITP; Urea; IDP; D-Ribose 5-phosphate; 5-Phospho-alpha-D-ribose 1-diphosphate; IMP; dATP; GMP; Adenine; Carbamoyl phosphate; dADP; Oxalate; Adenosine; Adenylyl sulfate; Guanine; Hypoxanthine; dGTP; HCO3-; Inosine; ADP-ribose; Deoxyguanosine; dAMP; dGDP; dGMP; Urate; Xanthine; Guanosine; Allantoate; Deoxyadenosine; 3',5'-Cyclic AMP; (S)-Ureidoglycolate; alpha-D-Ribose 1-phosphate; Xanthosine 5'-phosphate; XTP; Oxalureate; 3',5'-Cyclic GMP; Guanosine 3',5'-bis(diphosphate); P1,P4-Bis(5'-adenosyl)tetraphosphate; P1,P4-Bis(5'-guanosyl) tetraphosphate; dIDP; dITP; 3'-AMP; Oxamate; Xanthosine; (S)-Ureidoglycine; (R)(-)-Allantoin; (S)-Allantoin; 2',3'-Cyclic AMP; N-Formiminoglycine; 5-Phosphoribosylamine; Aminoimidazole ribotide; Adenosine tetraphosphate; Inosine 5'-tetraphosphate; N6-(1,2-Dicarboxyethyl)-AMP; 5'-Phosphoribosylglycinamide; 5-Amino-4-imidazolecarboxyamide; 5'-Phosphoribosyl-N-formylglycinamide; P1,P4-Bis(5'-xanthosyl) tetraphosphate; Guanosine 3'-diphosphate 5'-triphosphate; 2-(Formamido)-N1-(5'-phosphoribosyl)acetamidine; 1-(5'-Phosphoribosyl)-5-amino-4-imidazolecarboxamide; 1-(5'-Phosphoribosyl)-5-formamido-4-imidazolecarboxamide; 1-(5-Phospho-D-ribosyl)-5-amino-4-imidazolecarboxylate; 1-(5'-Phosphoribosyl)-5-amino-4-(N-succinocarboxamide)-imidazole; 5-Aminoimidazole; Deoxyinosine; Urate-3-ribonucleoside; 5-Ureido-4-imidazole carboxylate; 5-Amino-4-imidazole carboxylate; Acetyl adenylate; Guanosine 3'-phosphate; 2',3'-Cyclic GMP; Imidazolone; 2'-Deoxyinosine 5'-phosphate; P1,P3-Bis(5'-adenosyl) triphosphate; 5'-Benzoylphosphoadenosine; 5'-Butyrylphosphoinosine; 5-Hydroxyisourate; 5-Hydroxy-2-oxo-4-ureido-2,5-dihydro-1H-imidazole-5-carboxylate; 5-Carboxyamino-1-(5-phospho-D-ribosyl)imidazole; N6-Succino-2-amino-2'-deoxyadenylate; dZMP; dZDP; dZTP; 8-Hydroxyadenine; 2,8-Dihydroxyadenine

Name of this pathway: Purine metabolism - Acidilobus sp. 7A
KEGG pathway acia00230
Class: Metabolism > Nucleotide metabolism

## Modules complete in this genome
* PRPP biosynthesis, ribose-5P => PRPP (M00005)

## Related pathways
* Pentose phosphate pathway; Arginine biosynthesis; Alanine, aspartate and glutamate metabolism; Glycine, serine and threonine metabolism; Histidine metabolism; Glyoxylate and dicarboxylate metabolism; Thiamine metabolism; Riboflavin metabolism; Folate biosynthesis
